Organism: Penicillium freii. Proteins placed by automatic annotation (unreviewed entries).

Other members. Genes: ACN42_g11483 (A0A101M829), ACN42_g3936 (A0A101MMB6)

Pathway: protein neddylation (protein modification) in Penicillium freii.
